A KEGG organism pathway
Organism: Enterococcus dispar (Prokaryotes > Bacteria > Bacilli > Enterococcus)
The steps and any description are KEGG's general ones. This genome's genes are matched to them by orthology.

## Genes
- nth (PML78_01015): endonuclease III [K10773; EC 3.2.2.-, 4.2.99.18]
- PML78_11190: uracil-DNA glycosylase [K03648; EC 3.2.2.27]
- mutY (PML78_02200): A/G-specific adenine glycosylase [K03575; EC 3.2.2.31]
- PML78_05960: DNA-3-methyladenine glycosylase [K03652; EC 3.2.2.21]
- mutM (PML78_00220): DNA-formamidopyrimidine glycosylase [K10563; EC 3.2.2.23, 4.2.99.18]
- PML78_12110: DNA-3-methyladenine glycosylase I [K01246; EC 3.2.2.20]
- PML78_03650: uracil-DNA glycosylase [K21929; EC 3.2.2.27]
- PML78_11215: exodeoxyribonuclease III [K01142; EC 3.1.11.2]
- PML78_03145: deoxyribonuclease IV [K01151; EC 3.1.21.2]
- polA (PML78_00215): DNA polymerase I [K02335; EC 2.7.7.7]
- recJ (PML78_00680): single-stranded-DNA-specific exonuclease RecJ [K07462; EC 3.1.-.-]
- ligA (PML78_00890): NAD-dependent DNA ligase LigA [K01972; EC 6.5.1.2]

Name of this pathway: Base excision repair - Enterococcus dispar
KEGG pathway eds03410
Class: Genetic Information Processing > Replication and repair

Base excision repair (BER) is the predominant DNA damage repair pathway for the processing of small base lesions, derived from oxidation and alkylation damages. BER is normally defined as DNA repair initiated by lesion-specific DNA glycosylases and completed by either of the two sub-pathways: short-patch BER where only one nucleotide is replaced and long-patch BER where 2-13 nucleotides are replaced. Each sub-pathway of BER relies on the formation of protein complexes that assemble at the site of the DNA lesion and facilitate repair in a coordinated fashion. This process of complex formation appears to provide an increase in specificity and efficiency to the BER pathway, thereby facilitating the maintenance of genome integrity by preventing the accumulation of highly toxic repair intermediates.
